Phenazine biosynthesis - Hymenobacter tibetensis
KEGG pathway htb00405
Organism: Hymenobacter tibetensis (Prokaryotes > Bacteria > Bacteroidota > Hymenobacter)
Derived from the reference map by orthology, which does not show that the pathway is active here.
Class: Metabolism > Biosynthesis of other secondary metabolites

Reactions:
(5S,6S)-6-Amino-5-hydroxycyclohexa-1,3-diene-1-carboxylate <=> (1R,6S)-6-Amino-5-oxocyclohex-2-ene-1-carboxylate (R09707, EC 5.3.3.17). Catalysed by trans-2,3-dihydro-3-hydroxyanthranilate isomerase: MTX78_13255.
Chorismate => Anthranilate. Chorismate + L-Glutamine <=> Anthranilate + Pyruvate + L-Glutamate (R00986, EC 4.1.3.27). Catalysed by anthranilate synthase component I: MTX78_08680; anthranilate synthase component II: MTX78_08685.
